# Protein biosynthesis > aminoacyl-tRNA synthetase activities > glutamyl-tRNA-dependent amidotransferase complex > component GatB

Organism: Olea europaea
Source: MapMan bin assignment (PLAZA 5.0)

Genes assigned to this bin (1):
- Oeu059392.1

Identifier: 17.2.8.2
Parent bin: Protein biosynthesis > aminoacyl-tRNA synthetase activities > glutamyl-tRNA-dependent amidotransferase complex
